L-threonine biosynthesis in Acinetobacter venetianus RAG-1 = CIP 110063

Class: Amino-acid biosynthesis. Proteins placed by automatic annotation (unreviewed entries).

Sub-pathway: L-threonine from L-aspartate
Step 1 of 5: aspartate kinase (EC 2.7.2.4). Genes: F959_01411 (N9A293)
  L-aspartate + ATP = 4-phospho-L-aspartate + ADP [RHEA:23776]
Step 2 of 5: aspartate-semialdehyde dehydrogenase (EC 1.2.1.11). Genes: asd (F959_00256, N9A4Y8)
  L-aspartate 4-semialdehyde + phosphate + NADP(+) = 4-phospho-L-aspartate + NADPH + H(+) [RHEA:24284]
Step 3 of 5: homoserine dehydrogenase (EC 1.1.1.3). Genes: F959_00061 (N8YQC8)
  L-homoserine + NAD(+) = L-aspartate 4-semialdehyde + NADH + H(+) [RHEA:15757]
Step 4 of 5: homoserine kinase (EC 2.7.1.39). Genes: thrB (F959_00917, N9A346)
  L-homoserine + ATP = O-phospho-L-homoserine + ADP + H(+) [RHEA:13985]
Step 5 of 5: threonine synthase (EC 4.2.3.1). Genes: F959_00060 (N9A5C3)
  O-phospho-L-homoserine + H2O = L-threonine + phosphate [RHEA:10840]
